Pathway: Lipoic acid metabolism - Staphylococcus xylosus SMQ-121
KEGG pathway sxl00785
Organism: Staphylococcus xylosus SMQ-121 (Prokaryotes > Bacteria > Bacilli > Staphylococcus)
Derived from the reference map by orthology, which does not show that the pathway is active here.
Class: Metabolism > Metabolism of cofactors and vitamins

Pyruvate oxidation, pyruvate => acetyl-CoA (module M00307, complete in this genome)
Step 1: Pyruvate + Thiamin diphosphate => 2-(alpha-Hydroxyethyl)thiamine diphosphate. Pyruvate + Thiamin diphosphate <=> 2-(alpha-Hydroxyethyl)thiamine diphosphate + CO2 (R00014, EC 1.2.4.1). Catalysed by pyruvate dehydrogenase E1 component subunit alpha: SXYLSMQ121_1699; pyruvate dehydrogenase E1 component subunit beta: SXYLSMQ121_1698.
Step 2: 2-(alpha-Hydroxyethyl)thiamine diphosphate + Enzyme N6-(lipoyl)lysine <=> [Dihydrolipoyllysine-residue acetyltransferase] S-acetyldihydrolipoyllysine + Thiamin diphosphate (R03270, EC 1.2.4.1). Catalysed by pyruvate dehydrogenase E1 component subunit alpha: SXYLSMQ121_1699; pyruvate dehydrogenase E1 component subunit beta: SXYLSMQ121_1698.
Step 3: [Dihydrolipoyllysine-residue acetyltransferase] S-acetyldihydrolipoyllysine => Acetyl-CoA + Enzyme N6-(dihydrolipoyl)lysine. Acetyl-CoA + Enzyme N6-(dihydrolipoyl)lysine <=> CoA + [Dihydrolipoyllysine-residue acetyltransferase] S-acetyldihydrolipoyllysine (R02569, EC 2.3.1.12). Catalysed by pyruvate dehydrogenase E2 component (dihydrolipoyllysine-residue acetyltransferase): SXYLSMQ121_1697.
  Alternative to steps 1-3: Pyruvate => Acetyl-CoA. Pyruvate + CoA + NAD+ <=> Acetyl-CoA + CO2 + NADH + H+ (R00209, EC 1.2.1.104). Catalysed by pyruvate dehydrogenase E1 component subunit alpha: SXYLSMQ121_1699; pyruvate dehydrogenase E1 component subunit beta: SXYLSMQ121_1698; dihydrolipoyl dehydrogenase: SXYLSMQ121_1274, SXYLSMQ121_1696; pyruvate dehydrogenase E2 component (dihydrolipoyllysine-residue acetyltransferase): SXYLSMQ121_1697.
Step 4: Enzyme N6-(dihydrolipoyl)lysine <=> Enzyme N6-(lipoyl)lysine. Enzyme N6-(dihydrolipoyl)lysine + NAD+ <=> Enzyme N6-(lipoyl)lysine + NADH + H+ (R07618, EC 1.8.1.4). Catalysed by dihydrolipoyl dehydrogenase: SXYLSMQ121_1274, SXYLSMQ121_1696.

Glycine cleavage system (module M00621, complete in this genome)
Step 1: Glycine + Lipoylprotein <=> [Protein]-S8-aminomethyldihydrolipoyllysine + CO2 (R03425, EC 1.4.4.2). Catalysed by glycine cleavage system P protein (glycine dehydrogenase) subunit 1: SXYLSMQ121_1255; glycine cleavage system P protein (glycine dehydrogenase) subunit 2: SXYLSMQ121_1256.
Step 2: [Protein]-S8-aminomethyldihydrolipoyllysine + Tetrahydrofolate <=> Dihydrolipoylprotein + 5,10-Methylenetetrahydrofolate + Ammonia (R04125, EC 2.1.2.10). Catalysed by glycine cleavage system T protein (aminomethyltransferase): SXYLSMQ121_1254.
Step 3: Dihydrolipoylprotein <=> Lipoylprotein. Dihydrolipoylprotein + NAD+ <=> Lipoylprotein + NADH + H+ (R03815, EC 1.8.1.4). Catalysed by dihydrolipoyl dehydrogenase: SXYLSMQ121_1274, SXYLSMQ121_1696.
Step 4: From the substrate of step 2: Glycine + Tetrahydrofolate => Ammonia + 5,10-Methylenetetrahydrofolate. Glycine + Tetrahydrofolate + NAD+ <=> 5,10-Methylenetetrahydrofolate + Ammonia + CO2 + NADH + H+ (R01221, EC 1.4.1.27). Catalysed by glycine cleavage system P protein (glycine dehydrogenase) subunit 1: SXYLSMQ121_1255; glycine cleavage system P protein (glycine dehydrogenase) subunit 2: SXYLSMQ121_1256; dihydrolipoyl dehydrogenase: SXYLSMQ121_1274, SXYLSMQ121_1696; glycine cleavage system T protein (aminomethyltransferase): SXYLSMQ121_1254; glycine cleavage system H protein: SXYLSMQ121_1871.

Lipoic acid biosynthesis, animals and bacteria, octanoyl-ACP => dihydrolipoyl-H => dihydrolipoyl-E2 (module M00883, complete in this genome)
Step 1: Octanoyl-[acp] => [Glycine cleavage system H]-N6-octanoyl-L-lysine. Octanoyl-[acp] + Glycine cleavage system H <=> [Glycine cleavage system H]-N6-octanoyl-L-lysine + Acyl-carrier protein (R12428, EC 2.3.1.181). Catalysed by lipoyl(octanoyl) transferase: SXYLSMQ121_1258.
Step 2: [Glycine cleavage system H]-N6-octanoyl-L-lysine => Dihydrolipoylprotein. [Glycine cleavage system H]-N6-octanoyl-L-lysine + [Fe-S] cluster scaffold protein carrying a [4Fe-4S]2+ cluster + 2 S-Adenosyl-L-methionine + 2 Reduced [2Fe-2S] ferredoxin + 8 H+ <=> Dihydrolipoylprotein + [Fe-S] cluster scaffold protein + 2 Hydrogen sulfide + 4 Fe2+ + 2 L-Methionine + 2 5'-Deoxyadenosine + 2 Oxidized [2Fe-2S] ferredoxin (R12424, EC 2.8.1.8). Catalysed by lipoyl synthase: SXYLSMQ121_1850.
Step 3: Dihydrolipoylprotein => Enzyme N6-(dihydrolipoyl)lysine. Dihydrolipoylprotein + Lipoyl-carrier protein E2 <=> Glycine cleavage system H + Enzyme N6-(dihydrolipoyl)lysine (R12432, EC 2.3.1.204). Catalysed by lipoyl-[GcvH]:protein N-lipoyltransferase: SXYLSMQ121_2107.

Further reactions
  [Lipoyl-carrier protein E2]-N6-octanoyl-L-lysine => Enzyme N6-(dihydrolipoyl)lysine. [Lipoyl-carrier protein E2]-N6-octanoyl-L-lysine + [Fe-S] cluster scaffold protein carrying a [4Fe-4S]2+ cluster + 2 S-Adenosyl-L-methionine + 2 Reduced [2Fe-2S] ferredoxin + 8 H+ <=> Enzyme N6-(dihydrolipoyl)lysine + [Fe-S] cluster scaffold protein + 2 Hydrogen sulfide + 4 Fe2+ + 2 L-Methionine + 2 5'-Deoxyadenosine + 2 Oxidized [2Fe-2S] ferredoxin (R12423, EC 2.8.1.8). Catalysed by lipoyl synthase: SXYLSMQ121_1850.
  Links Enzyme N6-(dihydrolipoyl)lysine + 2-Methylpropanoyl-CoA and [Dihydrolipoyllysine-residue (2-methylpropanoyl)transferase] S-(2-methylpropanoyl)dihydrolipoyllysine. 2-Methylpropanoyl-CoA + Enzyme N6-(dihydrolipoyl)lysine <=> CoA + [Dihydrolipoyllysine-residue (2-methylpropanoyl)transferase] S-(2-methylpropanoyl)dihydrolipoyllysine (R02662, EC 2.3.1.168). Catalysed by 2-oxoisovalerate dehydrogenase E2 component (dihydrolipoyl transacylase): SXYLSMQ121_1277.
  Links Enzyme N6-(dihydrolipoyl)lysine + (S)-2-Methylbutanoyl-CoA and [Dihydrolipoyllysine-residue (2-methylpropanoyl)transferase] S-(2-methylbutanoyl)dihydrolipoyllysine. (S)-2-Methylbutanoyl-CoA + Enzyme N6-(dihydrolipoyl)lysine <=> CoA + [Dihydrolipoyllysine-residue (2-methylpropanoyl)transferase] S-(2-methylbutanoyl)dihydrolipoyllysine (R03174, EC 2.3.1.168). Catalysed by 2-oxoisovalerate dehydrogenase E2 component (dihydrolipoyl transacylase): SXYLSMQ121_1277.
  Links Enzyme N6-(dihydrolipoyl)lysine + 3-Methylbutanoyl-CoA and [Dihydrolipoyllysine-residue (2-methylpropanoyl)transferase] S-(3-methylbutanoyl)dihydrolipoyllysine. 3-Methylbutanoyl-CoA + Enzyme N6-(dihydrolipoyl)lysine <=> CoA + [Dihydrolipoyllysine-residue (2-methylpropanoyl)transferase] S-(3-methylbutanoyl)dihydrolipoyllysine (R04097, EC 2.3.1.168). Catalysed by 2-oxoisovalerate dehydrogenase E2 component (dihydrolipoyl transacylase): SXYLSMQ121_1277.
  2-Oxoglutarate + Thiamin diphosphate => 3-Carboxy-1-hydroxypropyl-ThPP. 2-Oxoglutarate + Thiamin diphosphate <=> 3-Carboxy-1-hydroxypropyl-ThPP + CO2 (R00621, EC 1.2.4.2). Catalysed by 2-oxoglutarate dehydrogenase E1 component: SXYLSMQ121_1363.
  3-Carboxy-1-hydroxypropyl-ThPP + Enzyme N6-(lipoyl)lysine <=> [Dihydrolipoyllysine-residue succinyltransferase] S-succinyldihydrolipoyllysine + Thiamin diphosphate (R03316, EC 1.2.4.2). Catalysed by 2-oxoglutarate dehydrogenase E1 component: SXYLSMQ121_1363.
  Links Thiamin diphosphate + 3-Methyl-2-oxobutanoic acid and 2-Methyl-1-hydroxypropyl-ThPP. 3-Methyl-2-oxobutanoic acid + Thiamin diphosphate <=> 2-Methyl-1-hydroxypropyl-ThPP + CO2 (R07599, EC 1.2.4.4). Catalysed by 2-oxoisovalerate dehydrogenase E1 component subunit alpha: SXYLSMQ121_1275; 2-oxoisovalerate dehydrogenase E1 component subunit beta: SXYLSMQ121_1276.
  Links 2-Methyl-1-hydroxypropyl-ThPP + Enzyme N6-(lipoyl)lysine and Thiamin diphosphate + [Dihydrolipoyllysine-residue (2-methylpropanoyl)transferase] S-(2-methylpropanoyl)dihydrolipoyllysine. 2-Methyl-1-hydroxypropyl-ThPP + Enzyme N6-(lipoyl)lysine <=> [Dihydrolipoyllysine-residue (2-methylpropanoyl)transferase] S-(2-methylpropanoyl)dihydrolipoyllysine + Thiamin diphosphate (R07600, EC 1.2.4.4). Catalysed by 2-oxoisovalerate dehydrogenase E1 component subunit alpha: SXYLSMQ121_1275; 2-oxoisovalerate dehydrogenase E1 component subunit beta: SXYLSMQ121_1276.
  Links Thiamin diphosphate + 4-Methyl-2-oxopentanoate and 3-Methyl-1-hydroxybutyl-ThPP. 4-Methyl-2-oxopentanoate + Thiamin diphosphate <=> 3-Methyl-1-hydroxybutyl-ThPP + CO2 (R07601, EC 1.2.4.4). Catalysed by 2-oxoisovalerate dehydrogenase E1 component subunit alpha: SXYLSMQ121_1275; 2-oxoisovalerate dehydrogenase E1 component subunit beta: SXYLSMQ121_1276.
  Links 3-Methyl-1-hydroxybutyl-ThPP + Enzyme N6-(lipoyl)lysine and Thiamin diphosphate + [Dihydrolipoyllysine-residue (2-methylpropanoyl)transferase] S-(3-methylbutanoyl)dihydrolipoyllysine. 3-Methyl-1-hydroxybutyl-ThPP + Enzyme N6-(lipoyl)lysine <=> [Dihydrolipoyllysine-residue (2-methylpropanoyl)transferase] S-(3-methylbutanoyl)dihydrolipoyllysine + Thiamin diphosphate (R07602, EC 1.2.4.4). Catalysed by 2-oxoisovalerate dehydrogenase E1 component subunit alpha: SXYLSMQ121_1275; 2-oxoisovalerate dehydrogenase E1 component subunit beta: SXYLSMQ121_1276.
  Links Thiamin diphosphate + (S)-3-Methyl-2-oxopentanoic acid and 2-Methyl-1-hydroxybutyl-ThPP. (S)-3-Methyl-2-oxopentanoic acid + Thiamin diphosphate <=> 2-Methyl-1-hydroxybutyl-ThPP + CO2 (R07603, EC 1.2.4.4). Catalysed by 2-oxoisovalerate dehydrogenase E1 component subunit alpha: SXYLSMQ121_1275; 2-oxoisovalerate dehydrogenase E1 component subunit beta: SXYLSMQ121_1276.
  Links 2-Methyl-1-hydroxybutyl-ThPP + Enzyme N6-(lipoyl)lysine and Thiamin diphosphate + [Dihydrolipoyllysine-residue (2-methylpropanoyl)transferase] S-(2-methylbutanoyl)dihydrolipoyllysine. 2-Methyl-1-hydroxybutyl-ThPP + Enzyme N6-(lipoyl)lysine <=> [Dihydrolipoyllysine-residue (2-methylpropanoyl)transferase] S-(2-methylbutanoyl)dihydrolipoyllysine + Thiamin diphosphate (R07604, EC 1.2.4.4). Catalysed by 2-oxoisovalerate dehydrogenase E1 component subunit alpha: SXYLSMQ121_1275; 2-oxoisovalerate dehydrogenase E1 component subunit beta: SXYLSMQ121_1276.
  [Dihydrolipoyllysine-residue succinyltransferase] S-glutaryldihydrolipoyllysine => Enzyme N6-(dihydrolipoyl)lysine + Glutaryl-CoA. Glutaryl-CoA + Enzyme N6-(dihydrolipoyl)lysine <=> CoA + [Dihydrolipoyllysine-residue succinyltransferase] S-glutaryldihydrolipoyllysine (R02571, EC 2.3.1.61). Catalysed by 2-oxoglutarate dehydrogenase E2 component (dihydrolipoamide succinyltransferase): SXYLSMQ121_1364.
  [Dihydrolipoyllysine-residue succinyltransferase] S-succinyldihydrolipoyllysine => Succinyl-CoA + Enzyme N6-(dihydrolipoyl)lysine. Succinyl-CoA + Enzyme N6-(dihydrolipoyl)lysine <=> CoA + [Dihydrolipoyllysine-residue succinyltransferase] S-succinyldihydrolipoyllysine (R02570, EC 2.3.1.61). Catalysed by 2-oxoglutarate dehydrogenase E2 component (dihydrolipoamide succinyltransferase): SXYLSMQ121_1364.
  (R)-Lipoate => Lipoyl-AMP. ATP + (R)-Lipoate <=> Diphosphate + Lipoyl-AMP (R07770, EC 6.3.1.20). Catalysed by lipoate---protein ligase: SXYLSMQ121_0195, SXYLSMQ121_1757.
  Octanoic acid => [Lipoyl-carrier protein E2]-N6-octanoyl-L-lysine. ATP + Octanoic acid + Lipoyl-carrier protein E2 <=> [Lipoyl-carrier protein E2]-N6-octanoyl-L-lysine + AMP + Diphosphate (R12429, EC 6.3.1.20). Catalysed by lipoate---protein ligase: SXYLSMQ121_0195, SXYLSMQ121_1757.
  (R)-Lipoate => Lipoylprotein. ATP + (R)-Lipoate + Glycine cleavage system H <=> Lipoylprotein + AMP + Diphosphate (R12433, EC 6.3.1.20). Catalysed by lipoate---protein ligase: SXYLSMQ121_0195, SXYLSMQ121_1757.
  Dihydrolipoate => Dihydrolipoyl-AMP. ATP + Dihydrolipoate <=> Dihydrolipoyl-AMP + Diphosphate (R12434). Catalysed by lipoate---protein ligase: SXYLSMQ121_0195, SXYLSMQ121_1757.
  (R)-Lipoate => Enzyme N6-(lipoyl)lysine. ATP + (R)-Lipoate + Lipoyl-carrier protein E2 <=> Enzyme N6-(lipoyl)lysine + AMP + Diphosphate (R12449, EC 6.3.1.20). Catalysed by lipoate---protein ligase: SXYLSMQ121_0195, SXYLSMQ121_1757.

Modules complete in this genome
  Glycine cleavage system (M00621)
  Pyruvate oxidation, pyruvate => acetyl-CoA (M00307)
  Lipoic acid biosynthesis, animals and bacteria, octanoyl-ACP => dihydrolipoyl-H => dihydrolipoyl-E2 (M00883)
